Purine salvage in Emticicia oligotrophica DSM 17448

Genome GCF_000263195.1 (Bacteroidota); 2 of 5 orthologous groups present.

- XapA, Purine nucleoside phosphorylase (COG0005; EC 2.4.2.1): EMTOL_RS00040 (WP_015027201.1, 270 aa)
  (1) a purine D-ribonucleoside + phosphate = a purine nucleobase + alpha-D-ribose 1-phosphate. (2) a purine 2'-deoxy-D-ribonucleoside + phosphate = a purine nucleobase + 2-deoxy-alpha-D-ribose 1-phosphate
- HptA, Hypoxanthine-guanine phosphoribosyltransferase (COG0634; EC 2.4.2.8): EMTOL_RS15925 (WP_015030337.1, 177 aa)
  IMP + diphosphate = hypoxanthine + 5-phospho-alpha-D-ribose 1-diphosphate
Not found in this genome: DeoD (COG0813), Apt (COG0503), Hpt1 (COG2236)
